Organism: Rhagologus leucostigma. Proteins placed by automatic annotation (unreviewed entries).

Sub-pathway: (S)-lactate from pyruvate
Step 1 of 1: L-lactate dehydrogenase (EC 1.1.1.27). Genes: Ldha (RHALEU_R08405, A0A7K8C7N4), Ldhb (RHALEU_R04856, A0A7K8C9S8)
  (S)-lactate + NAD(+) = pyruvate + NADH + H(+) [RHEA:23444]

Pathway: pyruvate fermentation to lactate (fermentation) in Rhagologus leucostigma.
